A KEGG organism pathway
Organism: Coccidioides posadasii (Eukaryotes > Fungi > Ascomycetes > Eurotiomycetes)
Genes are placed on KEGG's reference pathway by orthology. The organism may not use every step.

Reaction sequence 1 (genes listed for only part of it)
1) 1-Phosphatidyl-D-myo-inositol => 1-Phosphatidyl-1D-myo-inositol 4-phosphate. ATP + 1-Phosphatidyl-D-myo-inositol <=> ADP + 1-Phosphatidyl-1D-myo-inositol 4-phosphate (R03361, EC 2.7.1.67). Catalysed by phosphatidylinositol 4-kinase A: CPC735_044390; phosphatidylinositol 4-kinase type 2: CPC735_068520.
2) 1-Phosphatidyl-1D-myo-inositol 4-phosphate => 1-Phosphatidyl-D-myo-inositol 4,5-bisphosphate. ATP + 1-Phosphatidyl-1D-myo-inositol 4-phosphate <=> ADP + 1-Phosphatidyl-D-myo-inositol 4,5-bisphosphate (R03469, EC 2.7.1.68). Catalysed by 1-phosphatidylinositol-4-phosphate 5-kinase: CPC735_057190.
3) 1-Phosphatidyl-D-myo-inositol 4,5-bisphosphate => D-myo-Inositol 1,4,5-trisphosphate. 1-Phosphatidyl-D-myo-inositol 4,5-bisphosphate + H2O <=> D-myo-Inositol 1,4,5-trisphosphate + 1,2-Diacyl-sn-glycerol (R03435, EC 3.1.4.11). Catalysed by phosphatidylinositol phospholipase C, delta: CPC735_032410.
4) D-myo-Inositol 1,4,5-trisphosphate => 1D-myo-Inositol 1,3,4,5-tetrakisphosphate. Reaction R03433. No gene is listed for this step.

Further reactions
  1D-myo-Inositol 3-phosphate => myo-Inositol. 1D-myo-Inositol 3-phosphate + H2O <=> myo-Inositol + Orthophosphate (R01187, EC 3.1.3.25). Catalysed by myo-inositol-1(or 4)-monophosphatase: CPC735_061520.
  1D-myo-Inositol 1,3,4,6-tetrakisphosphate => 1D-myo-Inositol 1,3,4,5,6-pentakisphosphate. ATP + 1D-myo-Inositol 1,3,4,6-tetrakisphosphate <=> ADP + 1D-myo-Inositol 1,3,4,5,6-pentakisphosphate (R03478, EC 2.7.1.140). Catalysed by inositol-polyphosphate multikinase: CPC735_015670.
  1D-myo-Inositol 1,3,4,5,6-pentakisphosphate => Phytic acid. Phytic acid + ADP <=> 1D-myo-Inositol 1,3,4,5,6-pentakisphosphate + ATP (R05202, EC 2.7.1.158). Catalysed by inositol-pentakisphosphate 2-kinase: CPC735_040610.
  1-Phosphatidyl-D-myo-inositol => Inositol 1-phosphate. 1-Phosphatidyl-D-myo-inositol + H2O <=> Inositol 1-phosphate + 1,2-Diacyl-sn-glycerol (R03332, EC 3.1.4.11, 3.1.4.3, 4.6.1.13). Catalysed by phospholipase C: CPC735_057150; 1-phosphatidylinositol phosphodiesterase: CPC735_048450; phosphatidylinositol phospholipase C, delta: CPC735_032410.
  Inositol 1-phosphate => myo-Inositol. Inositol 1-phosphate + H2O <=> myo-Inositol + Orthophosphate (R01185, EC 3.1.3.25). Catalysed by myo-inositol-1(or 4)-monophosphatase: CPC735_061520.
  3-Oxopropanoate => Acetyl-CoA. 3-Oxopropanoate + CoA + NAD+ <=> Acetyl-CoA + CO2 + NADH + H+ (R00705, EC 1.2.1.18, 1.2.1.27). Catalysed by malonate-semialdehyde dehydrogenase (acetylating) / methylmalonate-semialdehyde dehydrogenase: CPC735_056420.
  3-Oxopropanoate => Acetyl-CoA. 3-Oxopropanoate + CoA + NADP+ <=> Acetyl-CoA + CO2 + NADPH + H+ (R00706, EC 1.2.1.18). Catalysed by malonate-semialdehyde dehydrogenase (acetylating) / methylmalonate-semialdehyde dehydrogenase: CPC735_056420.
  Glycerone phosphate => D-Glyceraldehyde 3-phosphate. D-Glyceraldehyde 3-phosphate <=> Glycerone phosphate (R01015, EC 5.3.1.1). Catalysed by triosephosphate isomerase (TIM): CPC735_017410, CPC735_019930.
  myo-Inositol => D-Glucuronate. myo-Inositol + Oxygen <=> D-Glucuronate + H2O (R01184, EC 1.13.99.1). Catalysed by inositol oxygenase: CPC735_073600, CPC735_026840.
  myo-Inositol => 1-Phosphatidyl-D-myo-inositol. CDP-diacylglycerol + myo-Inositol <=> CMP + 1-Phosphatidyl-D-myo-inositol (R01802, EC 2.7.8.11). Catalysed by CDP-diacylglycerol--inositol 3-phosphatidyltransferase: CPC735_010430.
  1-Phosphatidyl-D-myo-inositol => 1-Phosphatidyl-1D-myo-inositol 3-phosphate. ATP + 1-Phosphatidyl-D-myo-inositol <=> ADP + 1-Phosphatidyl-1D-myo-inositol 3-phosphate (R03362, EC 2.7.1.137). Catalysed by phosphatidylinositol 3-kinase: CPC735_031980.
  1-Phosphatidyl-D-myo-inositol 4,5-bisphosphate => 1-Phosphatidyl-1D-myo-inositol 4-phosphate. 1-Phosphatidyl-D-myo-inositol 4,5-bisphosphate + H2O <=> 1-Phosphatidyl-1D-myo-inositol 4-phosphate + Orthophosphate (R04404, EC 3.1.3.36). Catalysed by inositol polyphosphate 5-phosphatase INPP5B/F: CPC735_027110; synaptojanin: CPC735_044440.
  1-Phosphatidyl-1D-myo-inositol 3-phosphate => 1-Phosphatidyl-1D-myo-inositol 3,5-bisphosphate. ATP + 1-Phosphatidyl-1D-myo-inositol 3-phosphate <=> ADP + 1-Phosphatidyl-1D-myo-inositol 3,5-bisphosphate (R05802, EC 2.7.1.150). Catalysed by 1-phosphatidylinositol-3-phosphate 5-kinase: CPC735_020730.
  1-Phosphatidyl-1D-myo-inositol 3,5-bisphosphate => 1-Phosphatidyl-1D-myo-inositol 5-phosphate. 1-Phosphatidyl-1D-myo-inositol 3,5-bisphosphate + H2O <=> 1-Phosphatidyl-1D-myo-inositol 5-phosphate + Orthophosphate (R10928, EC 3.1.3.95). Catalysed by myotubularin-related protein 6/7/8: CPC735_004420.
  Phosphatidylinositol-3,4,5-trisphosphate => 1-Phosphatidyl-1D-myo-inositol 3,4-bisphosphate. Phosphatidylinositol-3,4,5-trisphosphate + H2O <=> 1-Phosphatidyl-1D-myo-inositol 3,4-bisphosphate + Orthophosphate (R09827, EC 3.1.3.36). Catalysed by inositol polyphosphate 5-phosphatase INPP5B/F: CPC735_027110; synaptojanin: CPC735_044440.
  1-Phosphatidyl-1D-myo-inositol 3,5-bisphosphate => 1-Phosphatidyl-1D-myo-inositol 3-phosphate. 1-Phosphatidyl-1D-myo-inositol 3,5-bisphosphate + H2O <=> 1-Phosphatidyl-1D-myo-inositol 3-phosphate + Orthophosphate (R12124, EC 3.1.3.-). Catalysed by phosphatidylinositol 3,5-bisphosphate 5-phosphatase: CPC735_018300.
  1-Phosphatidyl-1D-myo-inositol 4-phosphate => 1-Phosphatidyl-D-myo-inositol. 1-Phosphatidyl-1D-myo-inositol 4-phosphate + H2O <=> 1-Phosphatidyl-D-myo-inositol + Orthophosphate (R11680, EC 3.1.3.-). Catalysed by phosphatidylinositol 4-phosphatase: CPC735_063290.
  myo-Inositol 4-phosphate => myo-Inositol. myo-Inositol 4-phosphate + H2O <=> myo-Inositol + Orthophosphate (R01186, EC 3.1.3.25). Catalysed by myo-inositol-1(or 4)-monophosphatase: CPC735_061520.
  D-myo-Inositol 1,4,5-trisphosphate => 1D-myo-Inositol 1,4,5,6-tetrakisphosphate. ATP + D-myo-Inositol 1,4,5-trisphosphate <=> ADP + 1D-myo-Inositol 1,4,5,6-tetrakisphosphate (R05800, EC 2.7.1.151). Catalysed by inositol-polyphosphate multikinase: CPC735_015670.
  1D-myo-Inositol 1,4,5,6-tetrakisphosphate => 1D-myo-Inositol 1,3,4,5,6-pentakisphosphate. ATP + 1D-myo-Inositol 1,4,5,6-tetrakisphosphate <=> ADP + 1D-myo-Inositol 1,3,4,5,6-pentakisphosphate (R05801, EC 2.7.1.151). Catalysed by inositol-polyphosphate multikinase: CPC735_015670.
  D-Glucose 6-phosphate <=> 1D-myo-Inositol 3-phosphate (R07324, EC 5.5.1.4). Catalysed by myo-inositol-1-phosphate synthase: CPC735_059680.

The pathway described above: Inositol phosphate metabolism - Coccidioides posadasii
KEGG pathway cpw00562
Class: Metabolism > Carbohydrate metabolism
